# Carubv10017140m.g targets (part 2 of 2)

Organism: Capsella rubella
Source: PlantRegMap
Method: promoter scan with the factor's binding motif, no further support

Genes with the motif in their promoter, continued:
Carubv10014065m.g Carubv10014076m.g Carubv10014090m.g Carubv10014100m.g Carubv10014107m.g Carubv10014109m.g Carubv10014139m.g Carubv10014147m.g Carubv10014177m.g Carubv10014182m.g Carubv10014203m.g Carubv10014211m.g Carubv10014214m.g Carubv10014220m.g Carubv10014226m.g Carubv10014235m.g Carubv10014255m.g Carubv10014266m.g Carubv10014281m.g Carubv10014282m.g Carubv10014298m.g Carubv10014301m.g Carubv10014319m.g Carubv10014327m.g Carubv10014350m.g
Carubv10014383m.g Carubv10014400m.g Carubv10014420m.g Carubv10014435m.g Carubv10014449m.g Carubv10014467m.g Carubv10014477m.g Carubv10014482m.g Carubv10014495m.g Carubv10014504m.g Carubv10014517m.g Carubv10014522m.g Carubv10014549m.g Carubv10014555m.g Carubv10014559m.g Carubv10014570m.g Carubv10014585m.g Carubv10014587m.g Carubv10014597m.g Carubv10014598m.g Carubv10014630m.g Carubv10014637m.g Carubv10014638m.g Carubv10014646m.g Carubv10014663m.g
Carubv10014684m.g Carubv10014691m.g Carubv10014698m.g Carubv10014713m.g Carubv10014728m.g Carubv10014729m.g Carubv10014733m.g Carubv10014734m.g Carubv10014743m.g Carubv10014752m.g Carubv10014808m.g Carubv10014811m.g Carubv10014817m.g Carubv10014835m.g Carubv10014838m.g Carubv10014840m.g Carubv10014851m.g Carubv10014876m.g Carubv10014883m.g Carubv10014927m.g Carubv10014931m.g Carubv10014938m.g Carubv10014962m.g Carubv10014978m.g Carubv10015007m.g
Carubv10015027m.g Carubv10015079m.g Carubv10015091m.g Carubv10015102m.g Carubv10015157m.g Carubv10015159m.g Carubv10015160m.g Carubv10015204m.g Carubv10015215m.g Carubv10015278m.g Carubv10015295m.g Carubv10015296m.g Carubv10015298m.g Carubv10015309m.g Carubv10015312m.g Carubv10015327m.g Carubv10015344m.g Carubv10015355m.g Carubv10015367m.g Carubv10015377m.g Carubv10015386m.g Carubv10015387m.g Carubv10015393m.g Carubv10015397m.g Carubv10015404m.g
Carubv10015405m.g Carubv10015407m.g Carubv10015411m.g Carubv10015422m.g Carubv10015431m.g Carubv10015469m.g Carubv10015472m.g Carubv10015477m.g Carubv10015478m.g Carubv10015485m.g Carubv10015490m.g Carubv10015499m.g Carubv10015502m.g Carubv10015511m.g Carubv10015513m.g Carubv10015515m.g Carubv10015543m.g Carubv10015571m.g Carubv10015595m.g Carubv10015616m.g Carubv10015620m.g Carubv10015629m.g Carubv10015637m.g Carubv10015638m.g Carubv10015652m.g
Carubv10015674m.g Carubv10015675m.g Carubv10015680m.g Carubv10015681m.g Carubv10015683m.g Carubv10015693m.g Carubv10015694m.g Carubv10015720m.g Carubv10015740m.g Carubv10015742m.g Carubv10015758m.g Carubv10015759m.g Carubv10015763m.g Carubv10015772m.g Carubv10015774m.g Carubv10015777m.g Carubv10015828m.g Carubv10015830m.g Carubv10015859m.g Carubv10015866m.g Carubv10015875m.g Carubv10015879m.g Carubv10015881m.g Carubv10015883m.g Carubv10015886m.g
Carubv10015904m.g Carubv10015935m.g Carubv10015946m.g Carubv10015974m.g Carubv10015978m.g Carubv10015989m.g Carubv10015998m.g Carubv10016024m.g Carubv10016026m.g Carubv10016051m.g Carubv10016062m.g Carubv10016066m.g Carubv10016074m.g Carubv10016137m.g Carubv10016146m.g Carubv10016150m.g Carubv10016160m.g Carubv10016166m.g Carubv10016175m.g Carubv10016188m.g Carubv10016215m.g Carubv10016220m.g Carubv10016222m.g Carubv10016243m.g Carubv10016275m.g
Carubv10016304m.g Carubv10016308m.g Carubv10016315m.g Carubv10016400m.g Carubv10016429m.g Carubv10016436m.g Carubv10016441m.g Carubv10016446m.g Carubv10016516m.g Carubv10016535m.g Carubv10016545m.g Carubv10016567m.g Carubv10016570m.g Carubv10016571m.g Carubv10016576m.g Carubv10016582m.g Carubv10016591m.g Carubv10016608m.g Carubv10016624m.g Carubv10016630m.g Carubv10016642m.g Carubv10016643m.g Carubv10016703m.g Carubv10016704m.g Carubv10016707m.g
Carubv10016722m.g Carubv10016740m.g Carubv10016774m.g Carubv10016783m.g Carubv10016826m.g Carubv10016839m.g Carubv10016843m.g Carubv10016854m.g Carubv10016855m.g Carubv10016856m.g Carubv10016861m.g Carubv10016875m.g Carubv10016920m.g Carubv10016923m.g Carubv10016926m.g Carubv10016932m.g Carubv10016938m.g Carubv10016947m.g Carubv10016951m.g Carubv10016988m.g Carubv10016998m.g Carubv10017027m.g Carubv10017030m.g Carubv10017035m.g Carubv10017043m.g
Carubv10017048m.g Carubv10017053m.g Carubv10017084m.g Carubv10017093m.g Carubv10017109m.g Carubv10017118m.g Carubv10017142m.g Carubv10017146m.g Carubv10017149m.g Carubv10017167m.g Carubv10017169m.g Carubv10017176m.g Carubv10017177m.g Carubv10017203m.g Carubv10017240m.g Carubv10017245m.g Carubv10017252m.g Carubv10017261m.g Carubv10017269m.g Carubv10017271m.g Carubv10017299m.g Carubv10017309m.g Carubv10017332m.g Carubv10017352m.g Carubv10017388m.g
Carubv10017394m.g Carubv10017409m.g Carubv10017418m.g Carubv10017425m.g Carubv10017426m.g Carubv10017440m.g Carubv10017454m.g Carubv10017475m.g Carubv10017487m.g Carubv10017495m.g Carubv10017532m.g Carubv10017540m.g Carubv10017541m.g Carubv10017546m.g Carubv10017565m.g Carubv10017592m.g Carubv10017598m.g Carubv10017603m.g Carubv10017612m.g Carubv10017633m.g Carubv10017637m.g Carubv10017656m.g Carubv10017660m.g Carubv10017687m.g Carubv10017696m.g
Carubv10017731m.g Carubv10017767m.g Carubv10017774m.g Carubv10017813m.g Carubv10017816m.g Carubv10017823m.g Carubv10017824m.g Carubv10017834m.g Carubv10017839m.g Carubv10017842m.g Carubv10017893m.g Carubv10017927m.g Carubv10017928m.g Carubv10017929m.g Carubv10017975m.g Carubv10017980m.g Carubv10017997m.g Carubv10018001m.g Carubv10018022m.g Carubv10018037m.g Carubv10018071m.g Carubv10018079m.g Carubv10018084m.g Carubv10018112m.g Carubv10018124m.g
Carubv10018128m.g Carubv10018148m.g Carubv10018149m.g Carubv10018154m.g Carubv10018157m.g Carubv10018166m.g Carubv10018177m.g Carubv10018196m.g Carubv10018198m.g Carubv10018218m.g Carubv10018234m.g Carubv10018246m.g Carubv10018252m.g Carubv10018272m.g Carubv10018279m.g Carubv10018287m.g Carubv10018292m.g Carubv10018296m.g Carubv10018304m.g Carubv10018306m.g Carubv10018312m.g Carubv10018325m.g Carubv10018346m.g Carubv10018365m.g Carubv10018376m.g
Carubv10018377m.g Carubv10018408m.g Carubv10018409m.g Carubv10018412m.g Carubv10018427m.g Carubv10018439m.g Carubv10018445m.g Carubv10018506m.g Carubv10018507m.g Carubv10018518m.g Carubv10018522m.g Carubv10018585m.g Carubv10018624m.g Carubv10018642m.g Carubv10018659m.g Carubv10018672m.g Carubv10018726m.g Carubv10018729m.g Carubv10018792m.g Carubv10018793m.g Carubv10018812m.g Carubv10018819m.g Carubv10018862m.g Carubv10018888m.g Carubv10018900m.g
Carubv10018907m.g Carubv10018916m.g Carubv10018925m.g Carubv10018959m.g Carubv10018971m.g Carubv10019030m.g Carubv10019063m.g Carubv10019065m.g Carubv10019113m.g Carubv10019122m.g Carubv10019146m.g Carubv10019150m.g Carubv10019154m.g Carubv10019182m.g Carubv10019239m.g Carubv10019243m.g Carubv10019258m.g Carubv10019265m.g Carubv10019285m.g Carubv10019296m.g Carubv10019369m.g Carubv10019378m.g Carubv10019394m.g Carubv10019400m.g Carubv10019418m.g
Carubv10019425m.g Carubv10019430m.g Carubv10019437m.g Carubv10019457m.g Carubv10019462m.g Carubv10019493m.g Carubv10019515m.g Carubv10019518m.g Carubv10019529m.g Carubv10019551m.g Carubv10019552m.g Carubv10019608m.g Carubv10019609m.g Carubv10019647m.g Carubv10019654m.g Carubv10019666m.g Carubv10019670m.g Carubv10019677m.g Carubv10019687m.g Carubv10019693m.g Carubv10019695m.g Carubv10019696m.g Carubv10019700m.g Carubv10019702m.g Carubv10019707m.g
Carubv10019711m.g Carubv10019720m.g Carubv10019733m.g Carubv10019743m.g Carubv10019744m.g Carubv10019747m.g Carubv10019748m.g Carubv10019756m.g Carubv10019762m.g Carubv10019773m.g Carubv10019781m.g Carubv10019785m.g Carubv10019794m.g Carubv10019802m.g Carubv10019806m.g Carubv10019812m.g Carubv10019826m.g Carubv10019871m.g Carubv10019876m.g Carubv10019889m.g Carubv10019892m.g Carubv10019917m.g Carubv10019926m.g Carubv10020011m.g Carubv10020025m.g
Carubv10020031m.g Carubv10020033m.g Carubv10020043m.g Carubv10020046m.g Carubv10020053m.g Carubv10020081m.g Carubv10020084m.g Carubv10020095m.g Carubv10020111m.g Carubv10020114m.g Carubv10020117m.g Carubv10020121m.g Carubv10020133m.g Carubv10020153m.g Carubv10020154m.g Carubv10020167m.g Carubv10020174m.g Carubv10020175m.g Carubv10020177m.g Carubv10020192m.g Carubv10020205m.g Carubv10020219m.g Carubv10020229m.g Carubv10020241m.g Carubv10020261m.g
Carubv10020262m.g Carubv10020274m.g Carubv10020276m.g Carubv10020293m.g Carubv10020307m.g Carubv10020326m.g Carubv10020337m.g Carubv10020363m.g Carubv10020365m.g Carubv10020390m.g Carubv10020392m.g Carubv10020424m.g Carubv10020434m.g Carubv10020440m.g Carubv10020442m.g Carubv10020458m.g Carubv10020463m.g Carubv10020501m.g Carubv10020503m.g Carubv10020524m.g Carubv10020525m.g Carubv10020541m.g Carubv10020561m.g Carubv10020586m.g Carubv10020596m.g
Carubv10020625m.g Carubv10020629m.g Carubv10020640m.g Carubv10020650m.g Carubv10020688m.g Carubv10020707m.g Carubv10020715m.g Carubv10020718m.g Carubv10020719m.g Carubv10020722m.g Carubv10020728m.g Carubv10020742m.g Carubv10020743m.g Carubv10020750m.g Carubv10020759m.g Carubv10020766m.g Carubv10020770m.g Carubv10020795m.g Carubv10020807m.g Carubv10020845m.g Carubv10020852m.g Carubv10020853m.g Carubv10020854m.g Carubv10020860m.g Carubv10020871m.g
Carubv10020886m.g Carubv10020921m.g Carubv10020932m.g Carubv10020937m.g Carubv10020938m.g Carubv10020944m.g Carubv10020945m.g Carubv10020953m.g Carubv10020962m.g Carubv10020966m.g Carubv10020979m.g Carubv10020988m.g Carubv10021036m.g Carubv10021058m.g Carubv10021076m.g Carubv10021077m.g Carubv10021082m.g Carubv10021118m.g Carubv10021131m.g Carubv10021137m.g Carubv10021144m.g Carubv10021164m.g Carubv10021181m.g Carubv10021182m.g Carubv10021194m.g
Carubv10021229m.g Carubv10021271m.g Carubv10021280m.g Carubv10021283m.g Carubv10021290m.g Carubv10021300m.g Carubv10021323m.g Carubv10021362m.g Carubv10021387m.g Carubv10021398m.g Carubv10021442m.g Carubv10021451m.g Carubv10021464m.g Carubv10021486m.g Carubv10021489m.g Carubv10021511m.g Carubv10021555m.g Carubv10021561m.g Carubv10021565m.g Carubv10021593m.g Carubv10021595m.g Carubv10021596m.g Carubv10021602m.g Carubv10021607m.g Carubv10021623m.g
Carubv10021632m.g Carubv10021638m.g Carubv10021652m.g Carubv10021660m.g Carubv10021689m.g Carubv10021700m.g Carubv10021713m.g Carubv10021725m.g Carubv10021726m.g Carubv10021730m.g Carubv10021737m.g Carubv10021738m.g Carubv10021749m.g Carubv10021776m.g Carubv10021777m.g Carubv10021805m.g Carubv10021844m.g Carubv10021875m.g Carubv10021878m.g Carubv10021886m.g Carubv10021893m.g Carubv10021919m.g Carubv10021920m.g Carubv10021931m.g Carubv10021933m.g
Carubv10021940m.g Carubv10021948m.g Carubv10021951m.g Carubv10021952m.g Carubv10021956m.g Carubv10021996m.g Carubv10022027m.g Carubv10022048m.g Carubv10022057m.g Carubv10022062m.g Carubv10022072m.g Carubv10022075m.g Carubv10022078m.g Carubv10022091m.g Carubv10022098m.g Carubv10022101m.g Carubv10022115m.g Carubv10022117m.g Carubv10022123m.g Carubv10022151m.g Carubv10022175m.g Carubv10022181m.g Carubv10022197m.g Carubv10022198m.g Carubv10022206m.g
Carubv10022229m.g Carubv10022239m.g Carubv10022287m.g Carubv10022293m.g Carubv10022301m.g Carubv10022302m.g Carubv10022348m.g Carubv10022367m.g Carubv10022370m.g Carubv10022372m.g Carubv10022379m.g Carubv10022389m.g Carubv10022399m.g Carubv10022405m.g Carubv10022406m.g Carubv10022409m.g Carubv10022414m.g Carubv10022415m.g Carubv10022418m.g Carubv10022427m.g Carubv10022441m.g Carubv10022453m.g Carubv10022459m.g Carubv10022461m.g Carubv10022466m.g
Carubv10022488m.g Carubv10022491m.g Carubv10022501m.g Carubv10022514m.g Carubv10022518m.g Carubv10022565m.g Carubv10022570m.g Carubv10022607m.g Carubv10022620m.g Carubv10022625m.g Carubv10022633m.g Carubv10022635m.g Carubv10022662m.g Carubv10022670m.g Carubv10022673m.g Carubv10022684m.g Carubv10022696m.g Carubv10022697m.g Carubv10022702m.g Carubv10022706m.g Carubv10022714m.g Carubv10022721m.g Carubv10022732m.g Carubv10022743m.g Carubv10022744m.g
Carubv10022762m.g Carubv10022776m.g Carubv10022789m.g Carubv10022812m.g Carubv10022814m.g Carubv10022820m.g Carubv10022847m.g Carubv10022866m.g Carubv10022868m.g Carubv10022870m.g Carubv10022873m.g Carubv10022884m.g Carubv10022901m.g Carubv10022906m.g Carubv10022909m.g Carubv10022925m.g Carubv10022932m.g Carubv10022946m.g Carubv10022958m.g Carubv10022984m.g Carubv10022995m.g Carubv10023006m.g Carubv10023015m.g Carubv10023030m.g Carubv10023039m.g
Carubv10023043m.g Carubv10023050m.g Carubv10023077m.g Carubv10023099m.g Carubv10023101m.g Carubv10023118m.g Carubv10023134m.g Carubv10023147m.g Carubv10023168m.g Carubv10023174m.g Carubv10023176m.g Carubv10023178m.g Carubv10023180m.g Carubv10023185m.g Carubv10023221m.g Carubv10023228m.g Carubv10023236m.g Carubv10023251m.g Carubv10023262m.g Carubv10023264m.g Carubv10023288m.g Carubv10023290m.g Carubv10023300m.g Carubv10023304m.g Carubv10023307m.g
Carubv10023344m.g Carubv10023366m.g Carubv10023391m.g Carubv10023434m.g Carubv10023472m.g Carubv10023473m.g Carubv10023476m.g Carubv10023520m.g Carubv10023521m.g Carubv10023532m.g Carubv10023550m.g Carubv10023583m.g Carubv10023589m.g Carubv10023594m.g Carubv10023597m.g Carubv10023598m.g Carubv10023601m.g Carubv10023633m.g Carubv10023642m.g Carubv10023644m.g Carubv10023665m.g Carubv10023670m.g Carubv10023674m.g Carubv10023675m.g Carubv10023676m.g
Carubv10023677m.g Carubv10023683m.g Carubv10023688m.g Carubv10023691m.g Carubv10023726m.g Carubv10023735m.g Carubv10023752m.g Carubv10023758m.g Carubv10023765m.g Carubv10023781m.g Carubv10023783m.g Carubv10023812m.g Carubv10023829m.g Carubv10023852m.g Carubv10023855m.g Carubv10023858m.g Carubv10023887m.g Carubv10023900m.g Carubv10023901m.g Carubv10023914m.g Carubv10023925m.g Carubv10023927m.g Carubv10023934m.g Carubv10023937m.g Carubv10023944m.g
Carubv10023955m.g Carubv10023959m.g Carubv10024021m.g Carubv10024022m.g Carubv10024028m.g Carubv10024030m.g Carubv10024039m.g Carubv10024045m.g Carubv10024049m.g Carubv10024078m.g Carubv10024117m.g Carubv10024139m.g Carubv10024142m.g Carubv10024145m.g Carubv10024146m.g Carubv10024149m.g Carubv10024158m.g Carubv10024164m.g Carubv10024182m.g Carubv10024200m.g Carubv10024224m.g Carubv10024233m.g Carubv10024237m.g Carubv10024248m.g Carubv10024278m.g
Carubv10024284m.g Carubv10024325m.g Carubv10024353m.g Carubv10024359m.g Carubv10024362m.g Carubv10024392m.g Carubv10024416m.g Carubv10024440m.g Carubv10024452m.g Carubv10024487m.g Carubv10024510m.g Carubv10024520m.g Carubv10024573m.g Carubv10024615m.g Carubv10024616m.g Carubv10024627m.g Carubv10024634m.g Carubv10024639m.g Carubv10024650m.g Carubv10024669m.g Carubv10024677m.g Carubv10024727m.g Carubv10024735m.g Carubv10024738m.g Carubv10024744m.g
Carubv10024759m.g Carubv10024764m.g Carubv10024767m.g Carubv10024779m.g Carubv10024798m.g Carubv10024812m.g Carubv10024813m.g Carubv10024817m.g Carubv10024829m.g Carubv10024891m.g Carubv10024950m.g Carubv10024962m.g Carubv10025028m.g Carubv10025050m.g Carubv10025051m.g Carubv10025063m.g Carubv10025078m.g Carubv10025089m.g Carubv10025090m.g Carubv10025092m.g Carubv10025111m.g Carubv10025112m.g Carubv10025120m.g Carubv10025127m.g Carubv10025137m.g
Carubv10025162m.g Carubv10025175m.g Carubv10025188m.g Carubv10025193m.g Carubv10025213m.g Carubv10025227m.g Carubv10025229m.g Carubv10025237m.g Carubv10025238m.g Carubv10025271m.g Carubv10025282m.g Carubv10025297m.g Carubv10025322m.g Carubv10025336m.g Carubv10025355m.g Carubv10025367m.g Carubv10025368m.g Carubv10025395m.g Carubv10025400m.g Carubv10025424m.g Carubv10025432m.g Carubv10025444m.g Carubv10025468m.g Carubv10025478m.g Carubv10025492m.g
Carubv10025552m.g Carubv10025558m.g Carubv10025572m.g Carubv10025580m.g Carubv10025608m.g Carubv10025620m.g Carubv10025643m.g Carubv10025658m.g Carubv10025663m.g Carubv10025667m.g Carubv10025677m.g Carubv10025681m.g Carubv10025683m.g Carubv10025688m.g Carubv10025694m.g Carubv10025697m.g Carubv10025711m.g Carubv10025737m.g Carubv10025740m.g Carubv10025748m.g Carubv10025749m.g Carubv10025754m.g Carubv10025756m.g Carubv10025767m.g Carubv10025768m.g
Carubv10025781m.g Carubv10025782m.g Carubv10025785m.g Carubv10025800m.g Carubv10025843m.g Carubv10025849m.g Carubv10025860m.g Carubv10025861m.g Carubv10025877m.g Carubv10025879m.g Carubv10025885m.g Carubv10025889m.g Carubv10025893m.g Carubv10025894m.g Carubv10025912m.g Carubv10025916m.g Carubv10025981m.g Carubv10025986m.g Carubv10026024m.g Carubv10026033m.g Carubv10026035m.g Carubv10026037m.g Carubv10026044m.g Carubv10026060m.g Carubv10026064m.g
Carubv10026077m.g Carubv10026101m.g Carubv10026128m.g Carubv10026142m.g Carubv10026147m.g Carubv10026167m.g Carubv10026172m.g Carubv10026182m.g Carubv10026190m.g Carubv10026194m.g Carubv10026210m.g Carubv10026224m.g Carubv10026226m.g Carubv10026228m.g Carubv10026235m.g Carubv10026237m.g Carubv10026247m.g Carubv10026260m.g Carubv10026295m.g Carubv10026296m.g Carubv10026313m.g Carubv10026315m.g Carubv10026317m.g Carubv10026321m.g Carubv10026328m.g
Carubv10026329m.g Carubv10026333m.g Carubv10026338m.g Carubv10026351m.g Carubv10026363m.g Carubv10026364m.g Carubv10026381m.g Carubv10026384m.g Carubv10026404m.g Carubv10026409m.g Carubv10026429m.g Carubv10026438m.g Carubv10026452m.g Carubv10026455m.g Carubv10026457m.g Carubv10026469m.g Carubv10026475m.g Carubv10026489m.g Carubv10026497m.g Carubv10026538m.g Carubv10026562m.g Carubv10026572m.g Carubv10026576m.g Carubv10026599m.g Carubv10026609m.g
Carubv10026622m.g Carubv10026628m.g Carubv10026631m.g Carubv10026670m.g Carubv10026677m.g Carubv10026690m.g Carubv10026694m.g Carubv10026701m.g Carubv10026716m.g Carubv10026723m.g Carubv10026736m.g Carubv10026771m.g Carubv10026788m.g Carubv10026800m.g Carubv10026813m.g Carubv10026819m.g Carubv10026831m.g Carubv10026835m.g Carubv10026836m.g Carubv10026839m.g Carubv10026856m.g Carubv10026857m.g Carubv10026858m.g Carubv10026864m.g Carubv10026875m.g
Carubv10026896m.g Carubv10026907m.g Carubv10026910m.g Carubv10026916m.g Carubv10026923m.g Carubv10026930m.g Carubv10026940m.g Carubv10026945m.g Carubv10026986m.g Carubv10027012m.g Carubv10027020m.g Carubv10027093m.g Carubv10027095m.g Carubv10027119m.g Carubv10027120m.g Carubv10027121m.g Carubv10027139m.g Carubv10027153m.g Carubv10027165m.g Carubv10027167m.g Carubv10027171m.g Carubv10027182m.g Carubv10027225m.g Carubv10027231m.g Carubv10027270m.g
Carubv10027281m.g Carubv10027300m.g Carubv10027317m.g Carubv10027319m.g Carubv10027341m.g Carubv10027347m.g Carubv10027359m.g Carubv10027374m.g Carubv10027375m.g Carubv10027424m.g Carubv10027446m.g Carubv10027458m.g Carubv10027467m.g Carubv10027474m.g Carubv10027509m.g Carubv10027523m.g Carubv10027562m.g Carubv10027604m.g Carubv10027606m.g Carubv10027608m.g Carubv10027635m.g Carubv10027652m.g Carubv10027666m.g Carubv10027680m.g Carubv10027706m.g
Carubv10027711m.g Carubv10027735m.g Carubv10027750m.g Carubv10027754m.g Carubv10027780m.g Carubv10027785m.g Carubv10027791m.g Carubv10027794m.g Carubv10027843m.g Carubv10027858m.g Carubv10027863m.g Carubv10027891m.g Carubv10027895m.g Carubv10027907m.g Carubv10027913m.g Carubv10027915m.g Carubv10027923m.g Carubv10027957m.g Carubv10028018m.g Carubv10028063m.g Carubv10028066m.g Carubv10028068m.g Carubv10028107m.g Carubv10028117m.g Carubv10028145m.g
Carubv10028153m.g Carubv10028166m.g Carubv10028188m.g Carubv10028202m.g Carubv10028206m.g Carubv10028216m.g Carubv10028226m.g Carubv10028232m.g Carubv10028240m.g Carubv10028260m.g Carubv10028272m.g Carubv10028288m.g Carubv10028308m.g Carubv10028318m.g Carubv10028327m.g Carubv10028351m.g Carubv10028378m.g Carubv10028382m.g Carubv10028384m.g Carubv10028399m.g Carubv10028423m.g Carubv10028485m.g Carubv10028493m.g Carubv10028526m.g Carubv10028543m.g
Carubv10028546m.g Carubv10028548m.g Carubv10028551m.g Carubv10028558m.g Carubv10028564m.g Carubv10028570m.g Carubv10028571m.g Carubv10028575m.g Carubv10028579m.g Carubv10028588m.g Carubv10028641m.g Carubv10028660m.g Carubv10028666m.g Carubv10028702m.g
